# Amino acid metabolism > degradation > proline > proline dehydrogenase

Organism: Setaria viridis
Source: MapMan bin assignment (PLAZA 5.0)

Genes assigned to this bin (1):
- LOC117840454 (proline dehydrogenase 2, mitochondrial)

Identifier: 4.2.3.1
Parent bin: Amino acid metabolism > degradation > proline
